Pathway: Amino sugar and nucleotide sugar metabolism - Bacillus xiamenensis
KEGG pathway bxi00520
Organism: Bacillus xiamenensis (Prokaryotes > Bacteria > Bacilli > Bacillus)
The steps and any description are KEGG's general ones. This genome's genes are matched to them by orthology.
Class: Metabolism > Glycan biosynthesis and metabolism

UDP-MurNAc biosynthesis, Fru-6P => UDP-MurNAc (module M00995, complete in this genome)
(1) D-Fructose 6-phosphate => D-Glucosamine 6-phosphate. L-Glutamine + D-Fructose 6-phosphate <=> L-Glutamate + D-Glucosamine 6-phosphate (R00768, EC 2.6.1.16). Catalysed by glutamine---fructose-6-phosphate transaminase (isomerizing): BK049_07120.
(2) D-Glucosamine 6-phosphate <=> alpha-D-Glucosamine 1-phosphate. alpha-D-Glucosamine 1-phosphate <=> D-Glucosamine 6-phosphate (R02060, EC 5.4.2.10). Catalysed by phosphoglucosamine mutase: BK049_07125.
(3) alpha-D-Glucosamine 1-phosphate => N-Acetyl-alpha-D-glucosamine 1-phosphate. Acetyl-CoA + alpha-D-Glucosamine 1-phosphate <=> CoA + N-Acetyl-alpha-D-glucosamine 1-phosphate (R05332, EC 2.3.1.157). Catalysed by bifunctional UDP-N-acetylglucosamine pyrophosphorylase / glucosamine-1-phosphate N-acetyltransferase: BK049_07910.
(4) N-Acetyl-alpha-D-glucosamine 1-phosphate => UDP-N-acetyl-alpha-D-glucosamine. UTP + N-Acetyl-alpha-D-glucosamine 1-phosphate <=> Diphosphate + UDP-N-acetyl-alpha-D-glucosamine (R00416, EC 2.7.7.23). Catalysed by bifunctional UDP-N-acetylglucosamine pyrophosphorylase / glucosamine-1-phosphate N-acetyltransferase: BK049_07910.
(5) UDP-N-acetyl-alpha-D-glucosamine => UDP-N-acetyl-3-(1-carboxyvinyl)-D-glucosamine. Phosphoenolpyruvate + UDP-N-acetyl-alpha-D-glucosamine <=> UDP-N-acetyl-3-(1-carboxyvinyl)-D-glucosamine + Orthophosphate (R00660, EC 2.5.1.7). Catalysed by UDP-N-acetylglucosamine 1-carboxyvinyltransferase: BK049_10125, BK049_10285.
(6) UDP-N-acetyl-3-(1-carboxyvinyl)-D-glucosamine => UDP-N-acetylmuramate. UDP-N-acetylmuramate + NAD+ <=> UDP-N-acetyl-3-(1-carboxyvinyl)-D-glucosamine + NADH + H+ (R03191, EC 1.3.1.98). Catalysed by UDP-N-acetylmuramate dehydrogenase: BK049_00990. Alternatively: UDP-N-acetylmuramate + NADP+ <=> UDP-N-acetyl-3-(1-carboxyvinyl)-D-glucosamine + NADPH + H+ (R03192, EC 1.3.1.98). Catalysed by UDP-N-acetylmuramate dehydrogenase: BK049_00990.

UDP-Glc biosynthesis, Glc => UDP-Glc (module M00549, complete in this genome)
(1) alpha-D-Glucose => alpha-D-Glucose 6-phosphate. ATP + alpha-D-Glucose <=> ADP + alpha-D-Glucose 6-phosphate (R01786, EC 2.7.1.2). Catalysed by glucokinase: BK049_15850.
(2) alpha-D-Glucose 6-phosphate <=> D-Glucose 1-phosphate. D-Glucose 1-phosphate <=> alpha-D-Glucose 6-phosphate (R00959, EC 5.4.2.2). Catalysed by phosphoglucomutase: BK049_03495.
(3) D-Glucose 1-phosphate <=> UDP-glucose. UTP + D-Glucose 1-phosphate <=> Diphosphate + UDP-glucose (R00289, EC 2.7.7.9). Catalysed by UTP--glucose-1-phosphate uridylyltransferase: BK049_10745, BK049_17875.

UDP-Gal biosynthesis, Gal => UDP-Gal (module M00554, complete in this genome)
(1) alpha-D-Galactose => alpha-D-Galactose 1-phosphate. ATP + alpha-D-Galactose <=> ADP + alpha-D-Galactose 1-phosphate (R01092, EC 2.7.1.6). Catalysed by galactokinase: BK049_09580.
(2) alpha-D-Galactose 1-phosphate <=> UDP-alpha-D-galactose. UDP-glucose + alpha-D-Galactose 1-phosphate <=> D-Glucose 1-phosphate + UDP-alpha-D-galactose (R00955, EC 2.7.7.12). Catalysed by UDPglucose--hexose-1-phosphate uridylyltransferase: BK049_09590.

Further reactions
UDP-glucose => UDP-glucuronate. UDP-glucose + H2O + 2 NAD+ <=> UDP-glucuronate + 2 NADH + 2 H+ (R00286, EC 1.1.1.22). Catalysed by UDPglucose 6-dehydrogenase: BK049_10490, BK049_10805.
D-Fructose 6-phosphate <=> D-Mannose 6-phosphate. D-Mannose 6-phosphate <=> D-Fructose 6-phosphate (R00772, EC 5.3.1.8). Catalysed by mannose-6-phosphate isomerase: BK049_10695.
UDP-glucose <=> UDP-alpha-D-galactose (R00291, EC 5.1.3.2). Catalysed by UDP-glucose 4-epimerase: BK049_09585, BK049_10810.
D-Glucosamine 6-phosphate => D-Fructose 6-phosphate. D-Glucosamine 6-phosphate + H2O <=> D-Fructose 6-phosphate + Ammonia (R00765, EC 3.5.99.6). Catalysed by glucosamine-6-phosphate deaminase: BK049_11135.
UDP-N-acetyl-alpha-D-glucosamine <=> UDP-N-acetyl-D-mannosamine (R00420, EC 5.1.3.14). Catalysed by UDP-N-acetylglucosamine 2-epimerase (non-hydrolysing): BK049_10750.
N-Acetyl-D-glucosamine 6-phosphate => D-Glucosamine 6-phosphate. N-Acetyl-D-glucosamine 6-phosphate + H2O <=> D-Glucosamine 6-phosphate + Acetate (R02059, EC 3.5.1.25). Catalysed by N-acetylglucosamine-6-phosphate deacetylase: BK049_11140.
N-Acetyl-D-glucosamine => N-Acetyl-D-glucosamine 6-phosphate. Protein N(pi)-phospho-L-histidine + N-Acetyl-D-glucosamine <=> Protein histidine + N-Acetyl-D-glucosamine 6-phosphate (R05199, EC 2.7.1.193). Catalysed by sugar PTS system EIIA component: BK049_17150; N-acetylglucosamine PTS system EIICBA or EIICB component: BK049_04355.
Chitobiose => N-Acetyl-D-glucosamine. Chitobiose + H2O <=> 2 N-Acetyl-D-glucosamine (R00022, EC 3.2.1.52). Catalysed by beta-N-acetylhexosaminidase: BK049_07200.
N-Acetylmuramic acid 6-phosphate <=> N-Acetyl-D-glucosamine 6-phosphate. (R)-Lactate + N-Acetyl-D-glucosamine 6-phosphate <=> N-Acetylmuramic acid 6-phosphate + H2O (R08555, EC 4.2.1.126). Catalysed by N-acetylmuramic acid 6-phosphate etherase: BK049_07180.
N-Acetylmuramate => N-Acetylmuramic acid 6-phosphate. N-Acetylmuramate + Protein N(pi)-phospho-L-histidine <=> N-Acetylmuramic acid 6-phosphate + Protein histidine (R08559, EC 2.7.1.192). Catalysed by sugar PTS system EIIA component: BK049_17150.
alpha-D-Glucose 6-phosphate <=> beta-D-Fructose 6-phosphate (R02740, EC 5.3.1.9). Catalysed by glucose-6-phosphate isomerase: BK049_12945.
alpha-D-Glucose 6-phosphate <=> D-Fructose 6-phosphate (R13199, EC 5.3.1.9). Catalysed by glucose-6-phosphate isomerase: BK049_12945.
D-Glucose 1-phosphate <=> CDP-glucose. CTP + D-Glucose 1-phosphate <=> Diphosphate + CDP-glucose (R00956, EC 2.7.7.33). Catalysed by glucose-1-phosphate cytidylyltransferase: BK049_04540.
D-Glucose 1-phosphate => dTDP-glucose. dTTP + D-Glucose 1-phosphate <=> Diphosphate + dTDP-glucose (R02328, EC 2.7.7.24). Catalysed by glucose-1-phosphate thymidylyltransferase: BK049_09770.
D-Fructose => D-Fructose 6-phosphate. ATP + D-Fructose <=> ADP + D-Fructose 6-phosphate (R00760, EC 2.7.1.4). Catalysed by fructokinase: BK049_06880, BK049_12025.
D-Glucose => alpha-D-Glucose 6-phosphate. Protein N(pi)-phospho-L-histidine + D-Glucose <=> Protein histidine + alpha-D-Glucose 6-phosphate (R02738, EC 2.7.1.199). Catalysed by sugar PTS system EIIA component: BK049_17150; glucose PTS system EIICBA or EIICB component: BK049_01660.

Modules complete in this genome
UDP-Glc biosynthesis, Glc => UDP-Glc (M00549)
UDP-Gal biosynthesis, Gal => UDP-Gal (M00554)
UDP-GlcNAc biosynthesis, prokaryotes, Fru-6P => UDP-GlcNAc (M00909)
UDP-MurNAc biosynthesis, Fru-6P => UDP-MurNAc (M00995)
